A KEGG organism pathway
Organism: Pandoraea commovens (Prokaryotes > Bacteria > Betaproteobacteria > Pandoraea)
Genes are placed on KEGG's reference pathway by orthology. The organism may not use every step.

Reactions:
Geranylgeranyl diphosphate => Prephytoene diphosphate. 2 Geranylgeranyl diphosphate <=> Diphosphate + Prephytoene diphosphate (R02065, EC 2.5.1.32). Catalysed by 15-cis-phytoene synthase: hpnD (NTU39_15705).
Prephytoene diphosphate => 15-cis-Phytoene. Prephytoene diphosphate <=> Diphosphate + 15-cis-Phytoene (R04218, EC 2.5.1.32). Catalysed by 15-cis-phytoene synthase: hpnD.
Prephytoene diphosphate => 15-cis-Phytoene. Prephytoene diphosphate <=> all-trans-Phytoene + Diphosphate (R07270, EC 2.5.1.32). Catalysed by 15-cis-phytoene synthase: hpnD.

The pathway described above: Carotenoid biosynthesis - Pandoraea commovens
KEGG pathway pcom00906
Class: Metabolism > Metabolism of terpenoids and polyketides
